Chromatin organisation > nucleosome remodeling > INO80 chromatin remodeling complex > component IES6
Setaria italica, MapMan bin assignment (PLAZA 5.0)

Identifier: 12.4.3.4
Parent bin: Chromatin organisation > nucleosome remodeling > INO80 chromatin remodeling complex

Genes assigned to this bin (1):
- Seita.7G027200
